UMP biosynthesis via de novo pathway in Actinophytocola xinjiangensis

Class: Pyrimidine metabolism. Proteins placed by automatic annotation (unreviewed entries).

Sub-pathway: (S)-dihydroorotate from bicarbonate
Step 1 of 3: carbamoyl-phosphate synthase (glutamine-hydrolyzing) (EC 6.3.5.5); glutaminase (EC 3.5.1.2). Genes: carA (BLA60_00535, A0A7Z0WS44)
  hydrogencarbonate + L-glutamine + 2 ATP + H2O = carbamoyl phosphate + L-glutamate + 2 ADP + phosphate + 2 H(+) [RHEA:18633]
  L-glutamine + H2O = L-glutamate + NH4(+) [RHEA:15889]
Step 1 of 3: carbamoyl-phosphate synthase (glutamine-hydrolyzing) (EC 6.3.5.5); carbamoyl-phosphate synthase (ammonia) (EC 6.3.4.16). Genes: carB (BLA60_00540, A0A7Z0WQY7)
  hydrogencarbonate + L-glutamine + 2 ATP + H2O = carbamoyl phosphate + L-glutamate + 2 ADP + phosphate + 2 H(+) [RHEA:18633]
  hydrogencarbonate + NH4(+) + 2 ATP = carbamoyl phosphate + 2 ADP + phosphate + 2 H(+) [RHEA:18029]
Step 2 of 3: aspartate carbamoyltransferase (EC 2.1.3.2). Genes: pyrB (BLA60_00525, A0A7Z0WQX9)
  carbamoyl phosphate + L-aspartate = N-carbamoyl-L-aspartate + phosphate + H(+) [RHEA:20013]
Step 3 of 3: dihydroorotase (EC 3.5.2.3). Genes: pyrC (BLA60_00530, A0A7Z0WQY2)
  (S)-dihydroorotate + H2O = N-carbamoyl-L-aspartate + H(+) [RHEA:24296]

Sub-pathway: orotate from (S)-dihydroorotate (quinone route)
Step 1 of 1: dihydroorotate dehydrogenase (quinone) (EC 1.3.5.2). Genes: pyrD (BLA60_36050, A0A7Z1AUD5)
  (S)-dihydroorotate + a quinone = orotate + a quinol [RHEA:30187]

Sub-pathway: UMP from orotate
Step 1 of 2: orotate phosphoribosyltransferase (EC 2.4.2.10). Genes: pyrE (BLA60_20005, A0A7Z0WKF8)
  orotidine 5'-phosphate + diphosphate = orotate + 5-phospho-alpha-D-ribose 1-diphosphate [RHEA:10380]
Step 2 of 2: orotidine-5'-phosphate decarboxylase (EC 4.1.1.23). Genes: pyrF (BLA60_00545, A0A7Z0WSV9)
  orotidine 5'-phosphate + H(+) = UMP + CO2 [RHEA:11596]
